Organism: Desulfosporosinus youngiae DSM 17734. Proteins placed by automatic annotation (unreviewed entries).

Sub-pathway: L-methionine from S-methyl-5-thio-alpha-D-ribose 1-phosphate
Step 1 of 6: S-methyl-5-thioribose-1-phosphate isomerase (EC 5.3.1.23). Genes: mtnA (DesyoDRAFT_4469, H5XYE4)
  5-(methylsulfanyl)-alpha-D-ribose 1-phosphate = 5-(methylsulfanyl)-D-ribulose 1-phosphate [RHEA:19989]

Pathway: L-methionine biosynthesis via salvage pathway (amino-acid biosynthesis) in Desulfosporosinus youngiae DSM 17734.
